Energy Metabolism in Parafilimonas terrae DSM 28286
Subsystem of EMBL GEMs Parafilimonas terrae DSM 28286, a genome-scale metabolic model of Parafilimonas terrae DSM 28286. It holds 3 reactions and 1 gene.
The model file names no subsystems; reactions are grouped by the subsystem or pathway that their identifiers have in BiGG, VMH, KEGG or MetaCyc, so a group may be only a fragment of its pathway.

1. Quinon:iron(III) oxidoreductase (FERIRDe)
   2 Fe3+ [extracellular space] + Ubiquinol [cytosol] -> 2 Fe2+ [extracellular space] + 2 H+ [extracellular space] + Ubiquinone [cytosol]

2. Flavodoxin : nadp reductase (FLNDPR2r)
   2 Flavodoxin reduced + H+ + NADH + 2 NADP+ <-> 2 Flavodoxin semi oxidized + NAD+ + 2 NADPH  (cytosol)

3. NADH dehydrogenase (NADHDH)
   3 H+ [cytosol] + NADH [cytosol] + Ubiquinone [cytosol] -> NAD+ [cytosol] + 2 H+ [extracellular space] + Ubiquinol [cytosol]
   Genes: WP_090658264.1